Solute transport > primary active transport > V-type ATPase complex > membrane V0 subcomplex > subunit c
Vanilla planifolia, MapMan bin assignment (PLAZA 5.0)

Identifier: 24.1.1.1.2
Parent bin: Solute transport > primary active transport > V-type ATPase complex > membrane V0 subcomplex

Genes assigned to this bin (7):
- HPP92_003632
- HPP92_003644
- HPP92_013754
- HPP92_013760
- HPP92_015075
- HPP92_025599
- HPP92_025639
